Organism: Geoalkalibacter ferrihydriticus DSM 17813. Proteins placed by automatic annotation (unreviewed entries).

Sub-pathway: L-valine from pyruvate
Step 1 of 4: acetolactate synthase (EC 2.2.1.6). Genes: GFER_10585 (A0A0C2DT21), GFER_15580 (A0A0C2EAH6), GFER_10580 (A0A0C2EDS6)
  2 pyruvate + H(+) = (2S)-2-acetolactate + CO2 [RHEA:25249]
Step 2 of 4: ketol-acid reductoisomerase (NADP(+)) (EC 1.1.1.86); ketol-acid reductoisomerase [NAD(P)(+)] (EC 1.1.1.383). Genes: ilvC (GFER_10590, A0A0C2HNV2)
  (2R)-2,3-dihydroxy-3-methylbutanoate + NADP(+) = (2S)-2-acetolactate + NADPH + H(+) [RHEA:22068]
  (2R,3R)-2,3-dihydroxy-3-methylpentanoate + NADP(+) = (S)-2-ethyl-2-hydroxy-3-oxobutanoate + NADPH + H(+) [RHEA:13493]
Step 3 of 4: dihydroxy-acid dehydratase (EC 4.2.1.9). Genes: ilvD (GFER_10575, A0A0C2EDD5)
  (2R,3R)-2,3-dihydroxy-3-methylpentanoate = (S)-3-methyl-2-oxopentanoate + H2O [RHEA:27694]
  (2R)-2,3-dihydroxy-3-methylbutanoate = 3-methyl-2-oxobutanoate + H2O [RHEA:24809]
Step 4 of 4: branched-chain-amino-acid transaminase (EC 2.6.1.42). Genes: GFER_12395 (A0A0C2EBV3)
  L-leucine + 2-oxoglutarate = 4-methyl-2-oxopentanoate + L-glutamate [RHEA:18321]
  L-valine + 2-oxoglutarate = 3-methyl-2-oxobutanoate + L-glutamate [RHEA:24813]
  L-isoleucine + 2-oxoglutarate = (S)-3-methyl-2-oxopentanoate + L-glutamate [RHEA:24801]

Pathway: L-valine biosynthesis (amino-acid biosynthesis) in Geoalkalibacter ferrihydriticus DSM 17813.
